L-phenylalanine biosynthesis in Metapseudomonas resinovorans NBRC 106553

Class: Amino-acid biosynthesis. Proteins placed by automatic annotation (unreviewed entries).

Sub-pathway: phenylpyruvate from prephenate
Step 1 of 1: prephenate dehydratase (EC 4.2.1.51); chorismate mutase (EC 5.4.99.5). Genes: pheA (PCA10_39170, S6BKA9)
  prephenate + H(+) = 3-phenylpyruvate + CO2 + H2O [RHEA:21648]
  chorismate = prephenate [RHEA:13897]
